Gut microbiome atlas model msp_0291: Exchange and demand reactions
Organism: unclassified Ruminococcaceae (metagenomic species pangenome msp_0291)
136 reactions.

Boundary reactions, boundary, both ways: Cl-; Cu2+; Mg; Ca2+; H2O; H2; Fe2+; fe3; L-Alanine; L-Arginine; L-Asparagine; L-Aspartate; L-Cysteine; L-Glutamate; L-Glutamine; L-Histidine; L-Isoleucine; L-Leucine; L-Lysine; L-Methionine; L-Phenylalanine; L-Threonine; L-Tryptophan; L-Tyrosine; L-Valine; Glycine; L-Proline; Mn2+; Co2+; Folate; H+; Zn2+; L-Serine.
Boundary reactions, boundary, closed by default: Sulfate; O2; H2S; Amylotriose; BIOT; Cytidine; Cytosine; D-Alanine; Deoxyguanosine; Deoxyinosine; Deoxyuridine; D-Serine; GLUM; Glycerol; GSH; Guanine; Homocysteine; L-Inositol; Ornithine; PPi; XAN; (R)-3-Hydroxybutanoate; 5'-Deoxyadenosine; Calomide; Citrate; Cys-Gly; Glycolaldehyde; Maltohexaose; Methanol; N-Acetyl-D-glucosamine; PM; Putrescine; Sorbitol; Spermidine; Thiamin; Oxidized glutathione; Adenine; Nicotinamide; D-Glutamate; N-Acetyl-D-mannosamine; Siroheme; Menaquinone 7; 2-Demethylmenaquinone 8; Menaquinone 8; Ubiquinone-8; ABEE; Nicotinamide ribonucleotide; 1,2-Diacyl-sn-glycerol dioctadecanoyl; L-Fucose; Arabinan; Amylose; Melitose; H2O2; Sulfite.
Boundary reactions, boundary, leaves the system: NH3; Biomass; Butyrate; D-Lactate; Ethanol; Formate; L-Lactate; Propionate; CO2; Acetate; Succinate; (S,S)-2,3-Butanediol; BDOH; Acetaldehyde; Choline; Acetoacetate; Formaldehyde; Fumarate; indol; Isovaleric acid.
Boundary reactions, boundary, enters the system: Nitrite; Phosphate; D-Glucose; Adenosine; AMP; Deoxyadenosine; Deoxycytidine; D-Ribose; Heme; HYXN; Inosine; LACT; L-Arabinose; Maltose; Niacin; Pyridoxal; Riboflavin; Sucrose; Thymidine; Thyminose; Uracil; Uridine; PAN; D-Fructose; D-Mannose; L-Rhamnose; beta D-Galactose; Starch; Melibiose.